DNAJB1-PRKACA fusion in fibrolamellar liver cancer
Danio rerio pathway, WikiPathways WP5514
This pathway was inferred from Homo sapiens pathway WP5514.gpml (WP5514_r140913) with a 100.0% conversion rate.
Classified as: hepatocyte; neoplastic cell; fibrolamellar carcinoma

"Fibrolamellar carcinoma (FLC) is a liver cancer of adolescents and young adults characterized by fusions of the genes encoding the protein kinase A catalytic subunit, PRKACA, and heat shock protein, DNAJB1. The chimeric DNAJB1-PRKACA protein has increased kinase activity and is essential for FLC xenograft growth.... a core function of DNAJB1-PRKACA is the phosphorylation and inactivation of salt-inducible kinases (SIKs). This leads to deregulation of the CRTC2 transcriptional coactivator and p300 acetyltransferase, resulting in transcriptional reprogramming and increased global histone acetylation, driving malignant growth. Our studies establish a central oncogenic mechanism of DNAJB1-PRKACA and suggest the potential of targeting CRTC2/p300 in FLC. Notably, these findings link this rare cancer’s signature fusion oncoprotein to more common cancer gene alterations involving STK11 and GNAS, which also function via SIK suppression."  Diagram inspired by figure 1H in Gritti, Wan et al. (2025), https://pmc.ncbi.nlm.nih.gov/articles/PMC11803398.

How the pathway is wired (the order is not curated; it follows the arrows of the diagram):
1. gnas leads to cAMP
2. cAMP leads to PKA (dashed line)
3. cAMP leads to dnajb1b:prkacba complex (dashed line)
4. PKA inhibits (sik1 {P}, sik2b {P}, sik3 {P})
5. (sik1 {P}, sik2b {P}, sik3 {P}) inhibits Others
6. (sik1 {P}, sik2b {P}, sik3 {P}) inhibits (hdac4 {P}, hdac5 {P}, hdac7a {P})
7. (sik1 {P}, sik2b {P}, sik3 {P}) inhibits crtc2 {P}
8. Others leads to Fibrolamellar carcinoma
9. (hdac4 {P}, hdac5 {P}, hdac7a {P}) leads to Fibrolamellar carcinoma
10. dnajb1b:prkacba complex inhibits (sik1 {P}, sik2b {P}, sik3 {P})
11. crtc2 {P}:creb1b complex leads to Fibrolamellar carcinoma

Members (11): gnas, dnajb1b, prkacba, sik1, sik2b, sik3, hdac4, hdac5, hdac7a, crtc2, creb1b

Compounds: cAMP

Diagram labels: PKAfus; ~100% FLC patients have PKAfus mutation; 5-year survival < 10%; Constitutive PKA kinase activity of DNAJB1-PRKACA fusion impairs activity of SIK, a tumor suppressor; Salt-inducible kinases; Class IIa HDACs
References:
- Gritti I et al. (2025) DNAJB1-PRKACA Fusion Drives Fibrolamellar Liver Cancer through Impaired SIK Signaling and CRTC2/p300-Mediated Transcriptional Reprogramming. Cancer Discov. PMID 39326063